A KEGG organism pathway
Organism: Pectobacterium araliae (Prokaryotes > Bacteria > Enterobacteria > Pectobacterium)
Genes are placed on KEGG's reference pathway by orthology. The organism may not use every step.
Only part of this genome's gene assignments is listed here.

## Reaction sequence 1 (genes listed for only part of it)
(1) Phosphatidate => CDP-diacylglycerol. Reaction R01799.
(2) CDP-diacylglycerol => Phosphatidylserine. CDP-diacylglycerol + L-Serine <=> CMP + Phosphatidylserine (R01800, EC 2.7.8.8). Catalysed by CDP-diacylglycerol---serine O-phosphatidyltransferase: pssA (PEC302110_31030).
(3) Phosphatidylserine => Phosphatidylethanolamine. Phosphatidylserine <=> Phosphatidylethanolamine + CO2 (R02055, EC 4.1.1.65). Catalysed by phosphatidylserine decarboxylase: asd_2 (PEC302110_04170).

## Further reactions
  Phosphatidylcholine => 1-Acyl-sn-glycero-3-phosphocholine. Phosphatidylcholine + H2O <=> 1-Acyl-sn-glycero-3-phosphocholine + Fatty acid (R01315, EC 3.1.1.4). Catalysed by phospholipase A1/A2: pldA (PEC302110_02010).
  Phosphatidylcholine => 2-Acyl-sn-glycero-3-phosphocholine. Phosphatidylcholine + H2O <=> 2-Acyl-sn-glycero-3-phosphocholine + Fatty acid (R01316, EC 3.1.1.32). Catalysed by phospholipase A1/A2: pldA.
  sn-Glycero-3-phosphocholine => sn-Glycerol 3-phosphate + Choline. sn-Glycero-3-phosphocholine + H2O <=> Choline + sn-Glycerol 3-phosphate (R01030, EC 3.1.4.46). Catalysed by glycerophosphoryl diester phosphodiesterase: ugpQ (PEC302110_38570).
  sn-Glycerol 3-phosphate <=> Glycerone phosphate. sn-Glycerol 3-phosphate + NAD+ <=> Glycerone phosphate + NADH + H+ (R00842, EC 1.1.1.94). Catalysed by glycerol-3-phosphate dehydrogenase (NAD(P)+): gpsA (PEC302110_01100).
  1-Acyl-sn-glycerol 3-phosphate => Phosphatidate. Phosphatidate + CoA <=> 1-Acyl-sn-glycerol 3-phosphate + Acyl-CoA (R02241, EC 2.3.1.51). Catalysed by 1-acyl-sn-glycerol-3-phosphate acyltransferase: plsC (PEC302110_36410).
  sn-Glycerol 3-phosphate <=> Glycerone phosphate. sn-Glycerol 3-phosphate + NADP+ <=> Glycerone phosphate + NADPH + H+ (R00844, EC 1.1.1.94). Catalysed by glycerol-3-phosphate dehydrogenase (NAD(P)+): gpsA.
  sn-Glycerol 3-phosphate <=> Glycerone phosphate. sn-Glycerol 3-phosphate + FAD <=> Glycerone phosphate + FADH2 (R00848, EC 1.1.5.3). Catalysed by glycerol-3-phosphate dehydrogenase: glpA (PEC302110_02090), glpD (PEC302110_02330); glycerol-3-phosphate dehydrogenase subunit B: glpB (PEC302110_02100).
  sn-Glycerol 3-phosphate => 1-Acyl-sn-glycerol 3-phosphate. sn-Glycerol 3-phosphate + Acyl-CoA <=> 1-Acyl-sn-glycerol 3-phosphate + CoA (R00851, EC 2.3.1.15). Catalysed by glycerol-3-phosphate O-acyltransferase: plsB (PEC302110_34320).
  sn-Glycerol 3-phosphate => 1-Acyl-sn-glycerol 3-phosphate. Acyl phosphate + sn-Glycerol 3-phosphate <=> 1-Acyl-sn-glycerol 3-phosphate + Orthophosphate (R12241, EC 2.3.1.275). Catalysed by acyl phosphate:glycerol-3-phosphate acyltransferase: plsY (PEC302110_31770).
  Phosphatidylserine => 2-Acyl-sn-glycero-3-phosphoserine. Phosphatidylserine + H2O <=> 2-Acyl-sn-glycero-3-phosphoserine + Fatty acid (R04034, EC 3.1.1.32). Catalysed by phospholipase A1/A2: pldA.
  Phosphatidylethanolamine => 1-Acyl-sn-glycero-3-phosphoethanolamine. Phosphatidylethanolamine + H2O <=> 1-Acyl-sn-glycero-3-phosphoethanolamine + Fatty acid (R02053, EC 3.1.1.4). Catalysed by phospholipase A1/A2: pldA.
  sn-Glycero-3-phosphoethanolamine => Ethanolamine + sn-Glycerol 3-phosphate. sn-Glycero-3-phosphoethanolamine + H2O <=> Ethanolamine + sn-Glycerol 3-phosphate (R01470, EC 3.1.4.46). Catalysed by glycerophosphoryl diester phosphodiesterase: ugpQ.
  Phosphatidylethanolamine => 2-Acyl-sn-glycero-3-phosphoethanolamine. Phosphatidylethanolamine + H2O <=> 2-Acyl-sn-glycero-3-phosphoethanolamine + Fatty acid (R02054, EC 3.1.1.32). Catalysed by phospholipase A1/A2: pldA.
  2-Acyl-sn-glycero-3-phosphoethanolamine => Phosphatidylethanolamine. Acyl-[acyl-carrier protein] + 2-Acyl-sn-glycero-3-phosphoethanolamine <=> Acyl-carrier protein + Phosphatidylethanolamine (R04864, EC 2.3.1.40). Catalysed by acyl-[acyl-carrier-protein]-phospholipid O-acyltransferase / long-chain-fatty-acid--[acyl-carrier-protein] ligase: aas (PEC302110_32260).
  CDP-diacylglycerol => Phosphatidylglycerophosphate. CDP-diacylglycerol + sn-Glycerol 3-phosphate <=> CMP + Phosphatidylglycerophosphate (R01801, EC 2.7.8.5). Catalysed by CDP-diacylglycerol---glycerol-3-phosphate 3-phosphatidyltransferase: pgsA (PEC302110_26850).
  Phosphatidylglycerophosphate => Phosphatidylglycerol. Phosphatidylglycerophosphate + H2O <=> Phosphatidylglycerol + Orthophosphate (R02029, EC 3.1.3.27). Catalysed by phosphatidylglycerophosphatase B: pgpB (PEC302110_22600); phosphatidylglycerophosphatase C: yfhb (PEC302110_28530).
  Phosphatidylglycerol => Cardiolipin. 2 Phosphatidylglycerol <=> Cardiolipin + Glycerol (R07390, EC 2.7.8.-). Catalysed by cardiolipin synthase A/B: cls (PEC302110_19830).

## Other genes on the map
  pldB (PEC302110_02050): lysophospholipase [K01048; EC 3.1.1.5]

The pathway described above: Glycerophospholipid metabolism - Pectobacterium araliae
KEGG pathway parl00564
Class: Metabolism > Lipid metabolism

## Modules complete in this genome
  Phosphatidylethanolamine (PE) biosynthesis, PA => PS => PE (M00093)
